Organism: Physcomitrium patens
Source: MapMan bin assignment (MapMan 3, cosmoss V1.6)

Acyl CoA DH (12):
Pp1s140_17V6.1, Pp1s140_17V6.2, Pp1s149_61V6.1, Pp1s14_418V6.1, Pp1s209_135V6.1, Pp1s275_66V6.1, Pp1s33_59V6.1, Pp1s37_122V6.1, Pp1s670_3V6.1, Pp1s77_109V6.1, Pp1s95_81V6.1, Pp1s95_81V6.2

Enoyl CoA hydratase (14):
Pp1s291_40V6.1, Pp1s121_122V6.4, Pp1s197_2V6.1, Pp1s121_122V6.6, Pp1s121_122V6.2, Pp1s7_64V6.2, Pp1s121_122V6.3, Pp1s121_122V6.5, Pp1s197_2V6.2, Pp1s23_342V6.1, Pp1s121_122V6.1, Pp1s69_250V6.1, Pp1s69_250V6.2, Pp1s7_64V6.1

Hydroxybutyryl CoA DH (2):
Pp1s62_178V6.1, Pp1s210_67V6.1

Acyl-CoA thioesterase (9):
Pp1s297_21V6.2 Pp1s410_43V6.1 Pp1s10_195V6.1 Pp1s297_21V6.3 Pp1s79_266V6.2 Pp1s297_21V6.1 Pp1s297_21V6.4 Pp1s79_266V6.1 Pp1s64_23V6.1

Multifunctional (3):
Pp1s165_33V6.1, Pp1s283_76V6.1, Pp1s75_175V6.1

MapMan bin: lipid metabolism > lipid degradation > beta-oxidation
Identifier: 11.9.4
Parent bin: lipid metabolism > lipid degradation
Child terms with annotated genes: lipid metabolism > lipid degradation > beta-oxidation > acyl CoA DH (12); lipid metabolism > lipid degradation > beta-oxidation > enoyl CoA hydratase (14); lipid metabolism > lipid degradation > beta-oxidation > hydroxybutyryl CoA DH (2); lipid metabolism > lipid degradation > beta-oxidation > acyl-CoA thioesterase (9); lipid metabolism > lipid degradation > beta-oxidation > multifunctional (3)
